Pathway: Sulfur relay system - Thiomicrospira microaerophila
KEGG pathway tmh04122
Organism: Thiomicrospira microaerophila (Prokaryotes > Bacteria > other Gammaproteobacteria > Thiomicrospira)
Projected from a reference pathway through KEGG orthologs, so not all of it need apply to this organism.
Class: Genetic Information Processing > Folding, sorting and degradation

Ubiquitin and ubiquitin-like proteins (Ubls) are signalling messengers that control many cellular functions, such as cell proliferation, apoptosis, and DNA repair. It is suggested that Ub-protein modification evolved from prokaryotic sulfurtransfer systems. Molybdenum cofactor (Moco) and thiamin are sulfur-containing cofactors whose biosynthesis includes a key sulfur transfer step that uses unique sulfur carrier proteins, MoaD and ThiS. Ubiquitin, MoaD, and ThiS are all structurally related proteins whose C-termini are activated through adenylation by homologous E1-like enzymes. s2T biosynthesis may share similar chemistry with Moco and thiamin synthesis. In Saccharomyces cerevisiae, Urm1 and Uba4 function as part of a ubl protein conjugation system, though they have sequence homology to bacterial sulfur-transfer enzymes and the ability to function in sulfur transfer.

Interactions and regulation (reference wiring, genes placed by orthology):
* moaD binds moeB.
* moaD activates moaE.

Genes:
* JX580_09280: sulfurtransferase [K01011; EC 2.8.1.1, 2.8.1.2]
* JX580_10740: sulfurtransferase [K01011; EC 2.8.1.1, 2.8.1.2]
* JX580_03140: sulfurtransferase TusA family protein [K04085; EC 2.8.1.-]
* JX580_09150: sulfurtransferase TusA family protein [K04085; EC 2.8.1.-]
* mnmA (JX580_08100): tRNA 2-thiouridine(34) synthase MnmA [K00566; EC 2.8.1.13]
* moaE (JX580_00105): molybdopterin synthase catalytic subunit MoaE [K03635; EC 2.8.1.12]
* moaA (JX580_00095): GTP 3',8-cyclase MoaA [K03639; EC 4.1.99.22]
* moaD (JX580_00100): molybdopterin converting factor subunit 1 [K03636]
* moeB (JX580_06335): molybdopterin-synthase adenylyltransferase MoeB [K21029; EC 2.7.7.80]
* moaC (JX580_00115): cyclic pyranopterin monophosphate synthase MoaC [K03637; EC 4.6.1.17]
* mog (JX580_03415): molybdopterin adenylyltransferase [K03831; EC 2.7.7.75]
* thiI (JX580_08705): tRNA 4-thiouridine(8) synthase ThiI [K03151; EC 2.8.1.4]
* thiS (JX580_10880): sulfur carrier protein ThiS [K03154]
